MapMan bin: Coenzyme metabolism > tetrapyrrole biosynthesis > 5-aminolevulinic acid formation > glutamyl-tRNA reductase activity > glutamyl-tRNA reductase (GluTR)
Species: Manihot esculenta
Database: MapMan bin assignment (MapMan store resource 540)
Identifier: 7.12.1.2.1
Parent bin: Coenzyme metabolism > tetrapyrrole biosynthesis > 5-aminolevulinic acid formation > glutamyl-tRNA reductase activity

Genes assigned to this bin (2):
- LOC110615224 (glutamyl-tRNA reductase 1, chloroplastic)
- LOC110624253 (glutamyl-tRNA reductase 2, chloroplastic)
